MapMan bin: RNA biosynthesis > organelle machinery > RNA polymerase activities > plastid-encoded RNA polymerase (PEP) complex > essential co-factor components > component PAP10/TrxZ
Species: Spirodela polyrhiza
Database: MapMan bin assignment (PLAZA 5.0)
Identifier: 15.6.1.2.2.10
Parent bin: RNA biosynthesis > organelle machinery > RNA polymerase activities > plastid-encoded RNA polymerase (PEP) complex > essential co-factor components

Genes assigned to this bin (1):
- Spipo8G0070400
